Regulon: WALNUT_00014863 targets
Species: Juglans regia
Database: PlantRegMap
Method: promoter scan with the factor's binding motif, no further support

Genes with the motif in their promoter (206):
WALNUT_00000303 WALNUT_00000640 WALNUT_00000853 WALNUT_00000973 WALNUT_00001121 WALNUT_00001249 WALNUT_00001458 WALNUT_00001819 WALNUT_00001908 WALNUT_00002115 WALNUT_00002156 WALNUT_00002185 WALNUT_00002245 WALNUT_00002355 WALNUT_00002613 WALNUT_00002614 WALNUT_00002675 WALNUT_00002762 WALNUT_00002926 WALNUT_00002959 WALNUT_00003128 WALNUT_00003408 WALNUT_00003522 WALNUT_00003606 WALNUT_00004256
WALNUT_00004420 WALNUT_00004723 WALNUT_00004867 WALNUT_00004944 WALNUT_00004945 WALNUT_00005046 WALNUT_00005071 WALNUT_00005172 WALNUT_00005173 WALNUT_00005308 WALNUT_00005319 WALNUT_00005806 WALNUT_00005890 WALNUT_00006000 WALNUT_00006187 WALNUT_00006336 WALNUT_00006530 WALNUT_00006566 WALNUT_00006641 WALNUT_00006923 WALNUT_00007278 WALNUT_00007372 WALNUT_00007643 WALNUT_00007940 WALNUT_00007965
WALNUT_00008207 WALNUT_00008467 WALNUT_00008565 WALNUT_00008587 WALNUT_00008901 WALNUT_00009012 WALNUT_00009027 WALNUT_00009196 WALNUT_00009205 WALNUT_00009356 WALNUT_00009379 WALNUT_00009485 WALNUT_00009677 WALNUT_00009847 WALNUT_00009866 WALNUT_00010155 WALNUT_00010179 WALNUT_00010408 WALNUT_00010546 WALNUT_00010871 WALNUT_00010876 WALNUT_00010930 WALNUT_00010932 WALNUT_00011235 WALNUT_00011467
WALNUT_00011532 WALNUT_00011759 WALNUT_00011962 WALNUT_00012077 WALNUT_00012086 WALNUT_00012095 WALNUT_00012397 WALNUT_00012438 WALNUT_00012511 WALNUT_00012667 WALNUT_00012691 WALNUT_00012706 WALNUT_00012748 WALNUT_00012989 WALNUT_00013026 WALNUT_00013083 WALNUT_00013203 WALNUT_00013300 WALNUT_00013709 WALNUT_00013755 WALNUT_00014033 WALNUT_00014139 WALNUT_00014210 WALNUT_00014791 WALNUT_00014903
WALNUT_00014916 WALNUT_00015139 WALNUT_00015306 WALNUT_00015308 WALNUT_00015334 WALNUT_00015494 WALNUT_00015841 WALNUT_00016107 WALNUT_00016277 WALNUT_00016467 WALNUT_00016508 WALNUT_00016630 WALNUT_00016755 WALNUT_00016950 WALNUT_00017163 WALNUT_00017260 WALNUT_00017320 WALNUT_00017408 WALNUT_00017623 WALNUT_00017636 WALNUT_00017718 WALNUT_00017724 WALNUT_00017792 WALNUT_00018035 WALNUT_00018053
WALNUT_00018113 WALNUT_00018131 WALNUT_00018489 WALNUT_00018564 WALNUT_00018716 WALNUT_00019009 WALNUT_00019484 WALNUT_00019696 WALNUT_00020075 WALNUT_00020128 WALNUT_00020394 WALNUT_00020477 WALNUT_00020516 WALNUT_00020576 WALNUT_00021648 WALNUT_00021767 WALNUT_00022003 WALNUT_00022326 WALNUT_00022505 WALNUT_00022524 WALNUT_00022700 WALNUT_00023068 WALNUT_00023355 WALNUT_00023547 WALNUT_00023631
WALNUT_00023946 WALNUT_00024069 WALNUT_00024179 WALNUT_00024228 WALNUT_00024615 WALNUT_00024759 WALNUT_00024764 WALNUT_00024875 WALNUT_00025202 WALNUT_00025317 WALNUT_00025322 WALNUT_00025806 WALNUT_00025839 WALNUT_00025910 WALNUT_00026044 WALNUT_00026045 WALNUT_00026462 WALNUT_00026617 WALNUT_00026799 WALNUT_00026845 WALNUT_00027066 WALNUT_00027569 WALNUT_00027591 WALNUT_00027792 WALNUT_00027958
WALNUT_00027997 WALNUT_00028068 WALNUT_00028301 WALNUT_00028310 WALNUT_00028339 WALNUT_00028552 WALNUT_00028560 WALNUT_00028574 WALNUT_00029350 WALNUT_00029696 WALNUT_00029703 WALNUT_00029903 WALNUT_00030019 WALNUT_00030060 WALNUT_00030259 WALNUT_00030345 WALNUT_00030362 WALNUT_00030432 WALNUT_00030667 WALNUT_00030715 WALNUT_00030972 WALNUT_00030997 WALNUT_00031350 WALNUT_00031735 WALNUT_00031794
WALNUT_00031807 WALNUT_00031998 WALNUT_00032010 WALNUT_00032085 WALNUT_00032113 WALNUT_00032269
